A KEGG organism pathway
Organism: Bradyrhizobium genosp. P (Prokaryotes > Bacteria > Alphaproteobacteria > Bradyrhizobium)
The steps and any description are KEGG's general ones. This genome's genes are matched to them by orthology.

## Reactions
D-Glucose 1-phosphate => dTDP-glucose. dTTP + D-Glucose 1-phosphate <=> Diphosphate + dTDP-glucose (R02328, EC 2.7.7.24). Catalysed by glucose-1-phosphate thymidylyltransferase: rfbA (ACP2YO_15920), rfbA (ACP2YO_31040).
dTDP-glucose => dTDP-4-oxo-6-deoxy-D-glucose. dTDP-glucose <=> dTDP-4-oxo-6-deoxy-D-glucose + H2O (R06513, EC 4.2.1.46). Catalysed by dTDP-glucose 4,6-dehydratase: rfbB (ACP2YO_15910), rfbB (ACP2YO_31045).

This pathway is Acarbose and validamycin biosynthesis - Bradyrhizobium genosp. P.
KEGG pathway bgep00525
Class: Metabolism > Biosynthesis of other secondary metabolites
